A KEGG organism pathway
Organism: Cucurbita maxima (winter squash) (Eukaryotes > Plants > Eudicots > Cucumber family)
Projected from a reference pathway through KEGG orthologs, so not all of it need apply to this organism.

## Reaction sequence 1
1. Pectin => Pectate. Pectin + n H2O <=> n Methanol + Pectate (R02362, EC 3.1.1.11). Catalysed by pectinesterase: 111467487, 111467859, 111467863, 111468060, 111468460, 111470062, 111470319, 111470332, 111470722, 111472075, 111472265, 111472268, 111472269, 111472271, 111472272, 111472305, 111472306, 111472353, 111472354, 111472734, 111472765, 111475333, 111475355, 111475395, 111475397, 111475398, 111475843, 111476893, 111479692, 111479907, 111480563, 111480894, 111483275, 111483648, 111483650, 111483652, 111483653, 111483660, 111484040, 111484834, 111485210, 111486289, 111487084, 111487941, 111487942, 111488099, 111488604, 111489438, 111489575, 111491356, 111493749, 111494433, 111495196, 111496269, 111496427, 111496691, 111497795, 111498057, 111499042, 111499612, 111499728.
2. Pectate => Digalacturonate. Pectate + H2O <=> Digalacturonate + Pectate (R02360, EC 3.2.1.15). Catalysed by polygalacturonase: 111467108, 111467109, 111470566, 111470567, 111471797, 111471800, 111471801, 111471802, 111471803, 111471804, 111472162, 111472163, 111472164, 111472165, 111472167, 111472168, 111472169, 111472171, 111472172, 111472226, 111472451, 111472456, 111472461, 111472464, 111473549, 111473551, 111473552, 111474610, 111475529, 111479232, 111479259, 111481403, 111481937, 111483192, 111485342, 111486313, 111486579, 111486676, 111486677, 111486678, 111486679, 111486680, 111486681, 111486682, 111486684, 111488393.
3. Digalacturonate => D-Galacturonate. Digalacturonate + H2O <=> 2 D-Galacturonate (R07413, EC 3.2.1.67). Catalysed by galacturan 1,4-alpha-galacturonidase: 111465044, 111465122, 111466350, 111468207, 111468211, 111468238, 111469285, 111469286, 111469287, 111469289, 111470806, 111470865, 111471362, 111472483, 111472544, 111472545, 111472558, 111472559, 111472560, 111472561, 111472562, 111472563, 111474669, 111474737, 111479249, 111479527, 111480430, 111487726, 111487946, 111488306, 111491970, 111500170, 111500171, 111500172, 111500183.

## Reaction sequence 2
1. myo-Inositol => D-Glucuronate. myo-Inositol + Oxygen <=> D-Glucuronate + H2O (R01184, EC 1.13.99.1). Catalysed by inositol oxygenase: 111465615, 111479862, 111485296, 111493835.
2. D-Glucuronate <=> D-Glucuronate 1-phosphate. ATP + D-Glucuronate <=> ADP + D-Glucuronate 1-phosphate (R01476, EC 2.7.1.43). Catalysed by glucuronokinase: 111487734, 111489376.
3. D-Glucuronate 1-phosphate <=> UDP-glucuronate. UTP + D-Glucuronate 1-phosphate <=> Diphosphate + UDP-glucuronate (R01381, EC 2.7.7.64). Catalysed by UDP-sugar pyrophosphorylase: 111487149.

## Further reactions
* UDP-glucose <=> UDP-glucuronate. UDP-glucose + H2O + 2 NAD+ <=> UDP-glucuronate + 2 NADH + 2 H+ (R00286, EC 1.1.1.22). Catalysed by UDPglucose 6-dehydrogenase: 111479929, 111485358, 111492955.
* D-Glucuronate <=> L-Gulonate. L-Gulonate + NADP+ <=> D-Glucuronate + NADPH + H+ (R01481, EC 1.1.1.2). Catalysed by alcohol dehydrogenase (NADP+): 111466251, 111470262, 111478279.
* Xylitol <=> D-Xylulose. Xylitol + NAD+ <=> D-Xylulose + NADH + H+ (R01896, EC 1.1.1.14). Catalysed by L-iditol 2-dehydrogenase: 111482739.
* D-Xylulose <=> D-Xylulose 5-phosphate. ATP + D-Xylulose <=> ADP + D-Xylulose 5-phosphate (R01639, EC 2.7.1.17). Catalysed by xylulokinase: 111493954.
* D-Glucose 1-phosphate => UDP-glucose. UTP + D-Glucose 1-phosphate <=> Diphosphate + UDP-glucose (R00289, EC 2.7.7.64, 2.7.7.9). Catalysed by UTP--glucose-1-phosphate uridylyltransferase: 111482177, 111492766, 111496163; UDP-sugar pyrophosphorylase: 111487149.
* D-Xylose <=> D-Xylulose (R01432, EC 5.3.1.5). Catalysed by xylose isomerase: 111465524.
* Pectate => D-Galacturonate. Pectate + H2O <=> D-Galacturonate + Pectate (R01982, EC 3.2.1.15, 3.2.1.67). Catalysed by polygalacturonase: 111467108, 111467109, 111470566, 111470567, 111471797, 111471800, 111471801, 111471802, 111471803, 111471804, 111472162, 111472163, 111472164, 111472165, 111472167, 111472168, 111472169, 111472171, 111472172, 111472226, 111472451, 111472456, 111472461, 111472464, 111473549, 111473551, 111473552, 111474610, 111475529, 111479232, 111479259, 111481403, 111481937, 111483192, 111485342, 111486313, 111486579, 111486676, 111486677, 111486678, 111486679, 111486680, 111486681, 111486682, 111486684, 111488393; galacturan 1,4-alpha-galacturonidase: 111465044, 111465122, 111466350, 111468207, 111468211, 111468238, 111469285, 111469286, 111469287, 111469289, 111470806, 111470865, 111471362, 111472483, 111472544, 111472545, 111472558, 111472559, 111472560, 111472561, 111472562, 111472563, 111474669, 111474737, 111479249, 111479527, 111480430, 111487726, 111487946, 111488306, 111491970, 111500170, 111500171, 111500172, 111500183.
* Pectate => 4-(4-Deoxy-alpha-D-gluc-4-enuronosyl)-D-galacturonate. Pectate <=> 4-(4-Deoxy-alpha-D-gluc-4-enuronosyl)-D-galacturonate + Pectate (R02361, EC 4.2.2.2). Catalysed by pectate lyase: 111466524, 111466837, 111469675, 111471167, 111471237, 111473637, 111478069, 111478161, 111478392, 111478733, 111479711, 111482295, 111487228, 111487839, 111489138, 111489953, 111490238, 111491608, 111491836, 111492658, 111493864, 111493968, 111494562, 111495358, 111495447, 111495456, 111496005, 111499051.
* D-Ribulose 5-phosphate <=> D-Xylulose 5-phosphate (R01529, EC 5.1.3.1). Catalysed by ribulose-phosphate 3-epimerase: 111487815, 111488913, 111493142, 111495357.
* D-Ribulose <=> D-Ribulose 5-phosphate. ATP + D-Ribulose <=> ADP + D-Ribulose 5-phosphate (R01526, EC 2.7.1.47). Catalysed by D-ribulokinase: 111465479, 111492324; D-ribulokinase: 111484231.

## Compounds on the reference map, across all species
Pyruvate; 2-Oxoglutarate; UDP-glucose; D-Glucose 1-phosphate; Glycerone phosphate; Glycerol; UDP-glucuronate; D-Xylose; D-Glucuronate; D-Ribulose 5-phosphate; 2-Dehydro-3-deoxy-D-gluconate; D-Arabinose; D-Xylulose 5-phosphate; L-Arabinose; Glycolaldehyde; D-Ribulose; D-Xylulose; L-Xylulose; D-Galacturonate; Xylitol; 2,5-Dioxopentanoate; Pectate; Ribitol; D-Lyxose; D-Xylonate; L-Ribulose; D-Mannonate; L-Arabitol; D-Tagaturonate; 3-Dehydro-L-gulonate; Pectin; CDP-ribitol; L-Gulonate; D-Altronate; D-Fructuronate; D-Ribitol 5-phosphate; L-Ribulose 5-phosphate; L-Lyxose; D-Arabitol; D-Xylonolactone; Digalacturonate; L-Glyceraldehyde; D-Xylono-1,4-lactone; beta-D-Glucuronoside; L-Xylulose 5-phosphate; 2-Dehydro-3-deoxy-D-xylonate; 5-Dehydro-4-deoxy-D-glucuronate; (4S)-4,6-Dihydroxy-2,5-dioxohexanoate; (4R,5S)-4,5,6-Trihydroxy-2,3-dioxohexanoate; D-Glucuronate 1-phosphate; L-Xylonate; L-Lyxonate; 4-(4-Deoxy-alpha-D-gluc-4-enuronosyl)-D-galacturonate; L-Xylulose 1-phosphate; 3-Dehydro-L-gulonate 6-phosphate; L-Galactonate; 2-Dehydro-3-deoxy-L-galactonate; 3,6-Anhydro-alpha-L-galactopyranose; 3,6-Anhydro-L-galactonate; D-Ribulose 1-phosphate; 4-Deoxy-L-threo-hex-4-enopyranuronate

The pathway described above: Pentose and glucuronate interconversions - Cucurbita maxima (winter squash)
KEGG pathway cmax00040
Class: Metabolism > Carbohydrate metabolism

## Modules complete in this genome
* Pectin degradation (M00081)
* UDP-GlcA biosynthesis, myo-inositol => GlcA => UDP-GlcA (M00994)

## Related pathways
* Glycolysis / Gluconeogenesis; Citrate cycle (TCA cycle); Pentose phosphate pathway; Galactose metabolism; Ascorbate and aldarate metabolism; Amino sugar and nucleotide sugar metabolism; Glycerolipid metabolism; Inositol phosphate metabolism; Riboflavin metabolism
